1986146.3 (emmamglass/ProbioticsAndWomensHealth): Lysine biosynthesis
Organism: Desulfobulbus oralis
11 reactions and 13 genes.
The model file names no subsystems; reactions are grouped by the subsystem or pathway that their identifiers have in BiGG, VMH, KEGG or MetaCyc, so a group may be only a fragment of its pathway.
The model names genes by KEGG entries, such as mana:MAMMFC1_02826. These are probably homologs, not this organism's own genes.

1. N6-(L-1,3-Dicarboxypropyl)-L-Lysine:Nad+ Oxidoreductase (L-Lysine-Forming), EC 1.5.1.7
   Saccharopine + H2O + NAD <=> NADH + 2-Oxoglutarate + L-Lysine + H+  (cytosol)
   Genes: mana:MAMMFC1_02826 or deo:CAY53_03640

2. N-Succinyl-L-2,6-Diaminoheptanedioate:2-Oxoglutarate Amino-Transferase, EC 2.6.1.17
   N-Succinyl-L-2,6-diaminopimelate + 2-Oxoglutarate <=> N-Succinyl-L-2-amino-6-oxopimelate + L-Glutamate  (cytosol)
   Genes: deo:CAY53_07945

3. Succinyl-Coa:2,3,4,5-Tetrahydropyridine-2,6-Dicarboxylate N-Succinyltransferase, EC 2.3.1.117
   H2O + Succinyl-CoA + tetrahydrodipicolinate <=> N-Succinyl-L-2-amino-6-oxopimelate + CoA  (cytosol)
   Genes: cfm:BJL90_10860

4. Ll-Dap Aminotransferase, EC 2.6.1.83
   2-Oxoglutarate + LL-2,6-Diaminopimelate => tetrahydrodipicolinate + H2O + L-Glutamate + H+  (cytosol)
   Genes: deo:CAY53_03475

5. (S)-2,3,4,5-tetrahydropyridine-2,6-dicarboxylate:NAD(P)+ oxidoreductase, EC 1.3.1.26
   NAD + tetrahydrodipicolinate <=> Dihydrodipicolinate + NADH + H+  (cytosol)
   Genes: deo:CAY53_07905

6. (S)-2,3,4,5-tetrahydropyridine-2,6-dicarboxylate:NAD(P)+ oxidoreductase, EC 1.3.1.26
   NADP + tetrahydrodipicolinate <=> NADPH + H+ + Dihydrodipicolinate  (cytosol)
   Genes: deo:CAY53_07905

7. N-Succinyl-LL-2,6-diaminoheptanedioate amidohydrolase, EC 3.5.1.18
   N-Succinyl-L-2,6-diaminopimelate + H2O <=> Succinate + LL-2,6-Diaminopimelate  (cytosol)
   Genes: cnc:CNE_BB1p06400

8. DAPE, EC 5.1.1.7
   LL-2,6-Diaminopimelate <=> meso-2,6-Diaminopimelate  (cytosol)
   Genes: deo:CAY53_07915

9. DAP-decarboxylase, EC 4.1.1.20
   meso-2,6-Diaminopimelate + H+ => L-Lysine + CO2  (cytosol)
   Genes: deo:CAY53_07230

10. Udp-N-Acetylmuramoyl-L-Alanyl-D-Glutamate:(L)-Meso-2,6-Diaminoheptanedioate Gamma-Ligase (Adp-Forming), EC 6.3.2.13
   ATP + meso-2,6-Diaminopimelate + UDP-N-acetylmuramoyl-L-alanyl-D-glutamate => UDP-N-acetylmuramoyl-L-alanyl-D-gamma-glutamyl-meso-2-6-diaminopimelate + ADP + Phosphate + H+  (cytosol)
   Genes: deo:CAY53_01435

11. UDP-N-acetylmuramoyl-L-alanyl-D-glutamyl-meso-2,6-diaminopimeloyl-D-alanyl-D-alanine synthetase, EC 6.3.2.10, 6.3.2.15
   Ala-Ala + UDP-N-acetylmuramoyl-L-alanyl-D-gamma-glutamyl-meso-2-6-diaminopimelate + ATP <=> UDP-N-acetylmuramoyl-L-alanyl-D-glutamyl-6-carboxy-L-lysyl-D-alanyl- D-alanine + ADP + Phosphate + H+  (cytosol)
   Genes: deo:CAY53_01435 or upv:EJN92_15370 or halk:CUU95_12670 or hmo:HM1_1592

Genes: deo:CAY53_07230, deo:CAY53_07915, deo:CAY53_07945, deo:CAY53_01435, upv:EJN92_15370, halk:CUU95_12670, hmo:HM1_1592, deo:CAY53_03475, mana:MAMMFC1_02826, deo:CAY53_03640, cfm:BJL90_10860, deo:CAY53_07905, cnc:CNE_BB1p06400